Minicystis-rosea (paromita98/RECONSTRUCTION-OF-GENOME-SCALE-METABOLIC-MODEL): NAD de novo biosynthesis III
Organism: Minicystis rosea
6 reactions and 2 genes.

1. ATP:nicotinamide-nucleotide adenylyltransferase, EC 2.7.7.18
   ATP + Nicotinamide ribonucleotide <-> NAD + PPi  (cytosol)
   KEGG R00137; MetaNetX MNXR95841

2. glycerone phosphate:iminosuccinate alkyltransferase (cyclizing), EC 2.5.1.72
   Iminoaspartate + Glycerone-phosphate -> 2 H2O + Phosphate + Quinolinate  (cytosol)
   Genes: NZ_CP016211_1_12378730_12377765
   KEGG R04292; MetaNetX MNXR103400

3. Nicotinate-nucleotide:pyrophosphate phosphoribosyltransferase (carboxylating), EC 2.4.2.19
   H+ + PRPP + Quinolinate -> CO2 + PPi + Nicotinate ribonucleotide  (cytosol)
   KEGG R03348; MetaNetX MNXR101980

4. ATP:nicotinamide-nucleotide adenylyltransferase, EC 2.7.7.18
   ATP + Nicotinate ribonucleotide <-> PPi + Deamido-NAD  (cytosol)
   KEGG R03005; MetaNetX MNXR101978

5. deamido-NAD+:ammonia ligase (AMP-forming), EC 6.3.5.1
   NH3 + ATP + Deamido-NAD -> 2 H+ + NAD + AMP + PPi  (cytosol)
   Genes: NZ_CP016211_1_10761219_10762934
   KEGG R00189; MetaNetX MNXR101897

6. Deamido-NAD+:L-glutamine amido-ligase (AMP-forming), EC 6.3.5.1
   H2O + ATP + L-Glutamine + Deamido-NAD -> 2 H+ + NAD + L-Glutamate + AMP + PPi  (cytosol)
   Genes: NZ_CP016211_1_10761219_10762934
   KEGG R00257; MetaNetX MNXR97678